A KEGG organism pathway
Organism: Kingella oralis (Prokaryotes > Bacteria > Betaproteobacteria > Kingella)
Genes are placed on KEGG's reference pathway by orthology. The organism may not use every step.
Only part of this genome's gene assignments is listed here.

Reactions:
- 2-Oxoadipate => Glutaryl-CoA. 2-Oxoadipate + CoA + NAD+ <=> Glutaryl-CoA + CO2 + NADH + H+ (R01933, EC 1.2.1.-). Catalysed by 2-oxoglutarate dehydrogenase E2 component (dihydrolipoamide succinyltransferase): odhB (H3L93_05355).

This pathway is Tryptophan metabolism - Kingella oralis.
KEGG pathway koa00380
Class: Metabolism > Amino acid metabolism
